One subsystem of Gut microbiome atlas model msp_1128, a genome-scale metabolic model of unclassified Agathobaculum (metagenomic species pangenome msp_1128): 4 reactions.
The model file names no subsystems; reactions are grouped by the subsystem or pathway that their identifiers have in BiGG, VMH, KEGG or MetaCyc, so a group may be only a fragment of its pathway.

reaction | equation | compartment | EC | gene rule | PMID
anthranilyl-CoA,NADH:oxygen oxidoreductase (de-aromatizing) | 2 NADH + O2 + 2 H+ + Anthranilyl-CoA → H2O + 2 NAD + 2-Amino-5-oxo-cyclohex-1-enecarboxy-CoA | cytosol | 1.14.13.40 | - | -
anthranilyl-CoA,NADH:oxygen oxidoreductase (de-aromatizing) | 2 NADPH + O2 + 2 H+ + Anthranilyl-CoA → H2O + 2 NADP + 2-Amino-5-oxo-cyclohex-1-enecarboxy-CoA | cytosol | 1.14.13.40 | - | -
Acylamide aminohydrolase | H2O + Benzamide → NH3 + Benzoate | cytosol | 3.5.1.4 | - | -
Nitrile aminohydrolase | 2 H2O + Cyanobenzene ⇌ NH3 + Benzoate | cytosol | 3.5.5.1 | - | -

Subsystem: Aminobenzoate degradation